Organism: Dyadobacter sediminis. Proteins placed by automatic annotation (unreviewed entries).

Other members. Genes: treZ (FEM55_06335, A0A5R9KKI5)

Pathway: trehalose biosynthesis (glycan biosynthesis) in Dyadobacter sediminis.
